Prephenate biosynthesis in Luteimonas wenzhouensis

Class: Metabolic intermediate biosynthesis. Proteins placed by automatic annotation (unreviewed entries).

Sub-pathway: prephenate from chorismate
Step 1 of 1: chorismate mutase (EC 5.4.99.5); prephenate dehydratase (EC 4.2.1.51). Genes: pheA (FQY79_13250, A0A5C5TUL2)
  chorismate = prephenate [RHEA:13897]
  prephenate + H(+) = 3-phenylpyruvate + CO2 + H2O [RHEA:21648]
